A KEGG organism pathway
Organism: Desulfobulbus oligotrophicus (Prokaryotes > Bacteria > Thermodesulfobacteriota > Desulfobulbus)
Projected from a reference pathway through KEGG orthologs, so not all of it need apply to this organism.

Reactions:
- 1D-myo-Inositol 3-phosphate => myo-Inositol. 1D-myo-Inositol 3-phosphate + H2O <=> myo-Inositol + Orthophosphate (R01187, EC 3.1.3.25). Catalysed by myo-inositol-1(or 4)-monophosphatase: HP555_12660.
- Inositol 1-phosphate => myo-Inositol. Inositol 1-phosphate + H2O <=> myo-Inositol + Orthophosphate (R01185, EC 3.1.3.25). Catalysed by myo-inositol-1(or 4)-monophosphatase: HP555_12660.
- Glycerone phosphate => D-Glyceraldehyde 3-phosphate. D-Glyceraldehyde 3-phosphate <=> Glycerone phosphate (R01015, EC 5.3.1.1). Catalysed by triosephosphate isomerase (TIM): HP555_01400, HP555_02030.
- myo-Inositol 4-phosphate => myo-Inositol. myo-Inositol 4-phosphate + H2O <=> myo-Inositol + Orthophosphate (R01186, EC 3.1.3.25). Catalysed by myo-inositol-1(or 4)-monophosphatase: HP555_12660.

Name of this pathway: Inositol phosphate metabolism - Desulfobulbus oligotrophicus
KEGG pathway dog00562
Class: Metabolism > Carbohydrate metabolism
